A KEGG organism pathway
Organism: Pseudozyma flocculosa (Eukaryotes > Fungi > Basidiomycetes > Ustilaginomycetes)
Derived from the reference map by orthology, which does not show that the pathway is active here.

[Reactions]
* OPC8-CoA => trans-2-Enoyl-OPC8-CoA. OPC8-CoA + FAD <=> trans-2-Enoyl-OPC8-CoA + FADH2 (R07888, EC 1.3.3.6). Catalysed by acyl-CoA oxidase: PFL1_00110, PFL1_02722, PFL1_00646, PFL1_06738.
* 3-Oxo-OPC8-CoA => OPC6-CoA. OPC6-CoA + Acetyl-CoA <=> CoA + 3-Oxo-OPC8-CoA (R07891, EC 2.3.1.16). Catalysed by acetyl-CoA acyltransferase 1: PFL1_03840, PFL1_02342, PFL1_03866.
* OPC6-CoA => trans-2-Enoyl-OPC6-CoA. OPC6-CoA + FAD <=> trans-2-Enoyl-OPC6-CoA + FADH2 (R07892, EC 1.3.3.6). Catalysed by acyl-CoA oxidase: PFL1_00110, PFL1_02722, PFL1_00646, PFL1_06738.
* 3-Oxo-OPC6-CoA => OPC4-CoA. OPC4-CoA + Acetyl-CoA <=> CoA + 3-Oxo-OPC6-CoA (R07895, EC 2.3.1.16). Catalysed by acetyl-CoA acyltransferase 1: PFL1_03840, PFL1_02342, PFL1_03866.
* OPC4-CoA => trans-2-Enoyl-OPC4-CoA. OPC4-CoA + FAD <=> trans-2-Enoyl-OPC4-CoA + FADH2 (R07896, EC 1.3.3.6). Catalysed by acyl-CoA oxidase: PFL1_00110, PFL1_02722, PFL1_00646, PFL1_06738.
* 3-Oxo-OPC4-CoA => (+)-7-Isojasmonic acid CoA. (+)-7-Isojasmonic acid CoA + Acetyl-CoA <=> CoA + 3-Oxo-OPC4-CoA (R07899, EC 2.3.1.16). Catalysed by acetyl-CoA acyltransferase 1: PFL1_03840, PFL1_02342, PFL1_03866.

Name of this pathway: alpha-Linolenic acid metabolism - Pseudozyma flocculosa
KEGG pathway pfp00592
Class: Metabolism > Lipid metabolism
